Selenocysteinyl-tRNA(Sec) biosynthesis in Oryzicola mucosus

Class: Aminoacyl-tRNA biosynthesis. Proteins placed by automatic annotation (unreviewed entries).

Sub-pathway: L-seryl-tRNA(Sec) from L-serine and tRNA(Sec)
Step 1 of 1: serine--tRNA ligase (EC 6.1.1.11). Genes: serS (ICI42_17995, A0A8J6PQW9)
  tRNA(Ser) + L-serine + ATP = L-seryl-tRNA(Ser) + AMP + diphosphate + H(+) [RHEA:12292]
  tRNA(Sec) + L-serine + ATP = L-seryl-tRNA(Sec) + AMP + diphosphate + H(+) [RHEA:42580]
